Protoheme biosynthesis in Alkalihalobacillus trypoxylicola

Class: Porphyrin-containing compound metabolism. Proteins placed by automatic annotation (unreviewed entries).

Member: coproporphyrinogen III oxidase (coproporphyrin-forming) (EC 1.3.3.15). Genes: AZF04_03470 (A0A162E683)
  coproporphyrinogen III + 3 O2 = coproporphyrin III + 3 H2O2 [RHEA:43436]
Member: coproporphyrin ferrochelatase (EC 4.99.1.9). Genes: cpfC (AZF04_03465, A0A162E677)
  Fe-coproporphyrin III + 2 H(+) = coproporphyrin III + Fe(2+) [RHEA:49572]
